Organism: Plasmodiophora brassicae. Proteins placed by automatic annotation (unreviewed entries).

Other members. Genes: PBRA_001098 (A0A0G4IVE7)

Pathway: glycogen biosynthesis (glycan biosynthesis) in Plasmodiophora brassicae.
